Clusters of the STRING functional association network
Organism: Thalassiosira pseudonana

Chlorophyll A-B binding protein, plant and chromista, and PGR5-like protein 1: Lhcx6_1, B8BQ45_THAPS, B8BSH9_THAPS, Lhcr12, Lhca2, B8BX75_THAPS, Lhca6, Lhcr7, B8BZQ3_THAPS, B8C035_THAPS, B8C224_THAPS, Lhcr3, B8C6X7_THAPS, B8C770_THAPS, FCP_2, Lhcr1, B8C928_THAPS, B8C965_THAPS, B8CCJ2_THAPS, B8CGF5_THAPS
Mixed, incl. PGR5-like protein 1, and Chlorophyll A-B binding protein, plant and chromista: B8BQ45_THAPS, B8BSH9_THAPS, Lhca2, Lhca6, Lhcr7, B8BZQ3_THAPS, B8C035_THAPS, B8C224_THAPS, Lhcr3, B8C6X7_THAPS, B8C770_THAPS, Lhcr1, B8C928_THAPS, B8C965_THAPS, B8CCJ2_THAPS
Mixed, incl. Photosynthetic electron transport in photosystem I, and Beta-carotene isomerase D27-like: B8BQ45_THAPS, B8BSH9_THAPS, Lhca2, Lhca6, Lhcr7, B8BZQ3_THAPS, B8C035_THAPS, B8C224_THAPS, Lhcr1, B8C928_THAPS
Rubisco LSMT substrate-binding, and Chlorophyll A-B binding protein, plant and chromista: Lhca6, Lhcr7, B8C224_THAPS, Lhcr1, B8C928_THAPS
Mixed, incl. PGR5-like protein 1, and Protein LOW PSII ACCUMULATION 3: Lhcr3, B8C6X7_THAPS, B8C770_THAPS, B8C965_THAPS, B8CCJ2_THAPS
Mixed, incl. Alternative respiration, and Galactolipid metabolic process: Lhcx4, B8C6U4_THAPS, B8C858_THAPS, Lhcx2, B8LD44_THAPS
Mixed, incl. Protein of unknown function DUF3119, and Src homology 3 domains: B8BQR9_THAPS, B8C047_THAPS, B8C095_THAPS, B8C1Y9_THAPS, B8C5N8_THAPS, Lhcx6
Mixed, incl. Ribosomal protein S2, and Ribosomal protein S16: rps14, rps16, rpoA, B8BQR2_THAPS, B8BQS3_THAPS, RR2
Mixed, incl. Rubisco LSMT substrate-binding, and Coenzyme Q-binding protein COQ10, START domain: met, B8BRG0_THAPS, B8BWQ9_THAPS, Lhcr4, B8CDL6_THAPS
Xanthophyll metabolic process, and Chlorophyll A-B binding protein, plant and chromista: Lhcf9, lhcx5, B8BUH8_THAPS, B8BUM8_THAPS, Lhcf8, B8C448_THAPS, DDE, B8C7A7_THAPS, Lhcf5, Lhcf4, lhcx1
Xanthophyll metabolic process, and Tryptophan catabolism: B8BUH8_THAPS, B8BUM8_THAPS, B8C448_THAPS, DDE, lhcx1
Response to high light intensity, and Chlorophyll A-B binding protein, plant and chromista: Lhcf9, lhcx5, Lhcf8, Lhcf5, Lhcf4
Mixed, incl. Protein FAM210A/B-like, and VDE lipocalin domain: THAPS_7292, B8BRH8_THAPS, B8BTY4_THAPS, B8BUL2_THAPS, B8C107_THAPS, B8C1N3_THAPS, B8C7E3_THAPS, B8C886_THAPS, B8CAT5_THAPS, B8LDY3_THAPS
Mixed, incl. Protein FAM210A/B-like, and Cytochrome complex assembly: B8BRH8_THAPS, B8BTY4_THAPS, B8C107_THAPS, B8C886_THAPS, B8LDY3_THAPS
Mostly uncharacterized, incl. Amine oxidase, and Chloroplast organization: THAPS_14106, B8BQQ7_THAPS, PDS1, B8BRQ9_THAPS, B8BSA7_THAPS, B8BT42_THAPS, B8BT43_THAPS, B8BTI8_THAPS, ycf19_1, B8BTU4_THAPS, B8BU43_THAPS, B8BU91_THAPS, B8BUT1_THAPS, B8BVK4_THAPS, B8BVQ3_THAPS, B8BVY1_THAPS, B8BXZ6_THAPS, B8BY75_THAPS, B8BYN0_THAPS, B8BYY2_THAPS, B8BZ55_THAPS, B8BZ58_THAPS, B8C102_THAPS, B8C1G9_THAPS, B8C1J2_THAPS, B8C1L2_THAPS, B8C1L8_THAPS, B8C1S2_THAPS, B8C1Z8_THAPS, B8C2B1_THAPS, B8C2D5_THAPS, B8C2R8_THAPS, B8C2Z3_THAPS, psbW, B8C3K4_THAPS, B8C3N4_THAPS, B8C4K2_THAPS, B8C532_THAPS, B8C735_THAPS, B8C742_THAPS, B8C8B7_THAPS, B8C931_THAPS, B8C9C4_THAPS, B8C9J3_THAPS, B8CAB5_THAPS, B8CB30_THAPS, B8CCA1_THAPS, B8CCC6_THAPS, B8CD21_THAPS, B8CDM7_THAPS, B8CDZ8_THAPS, B8CE51_THAPS, B8CFE0_THAPS, B8CG33_THAPS, B8LBQ3_THAPS, B8LD31_THAPS, B8LF01_THAPS
Mostly uncharacterized, incl. Amine oxidase, and Alpha/beta hydrolase family: B8BQQ7_THAPS, PDS1, B8BRQ9_THAPS, B8BSA7_THAPS, B8BT42_THAPS, B8BT43_THAPS, B8BTI8_THAPS, B8BTU4_THAPS, B8BU43_THAPS, B8BU91_THAPS, B8BVK4_THAPS, B8BVQ3_THAPS, B8BXZ6_THAPS, B8BY75_THAPS, B8BYY2_THAPS, B8BZ55_THAPS, B8BZ58_THAPS, B8C102_THAPS, B8C1G9_THAPS, B8C1J2_THAPS, B8C1L2_THAPS, B8C1L8_THAPS, B8C1S2_THAPS, B8C1Z8_THAPS, B8C2B1_THAPS, B8C2D5_THAPS, B8C2R8_THAPS, B8C2Z3_THAPS, psbW, B8C3K4_THAPS, B8C3N4_THAPS, B8C4K2_THAPS, B8C532_THAPS, B8C735_THAPS, B8C742_THAPS, B8C8B7_THAPS, B8C931_THAPS, B8C9C4_THAPS, B8C9J3_THAPS, B8CAB5_THAPS, B8CCA1_THAPS, B8CCC6_THAPS, B8CD21_THAPS, B8CDM7_THAPS, B8CDZ8_THAPS, B8CE51_THAPS, B8CFE0_THAPS, B8CG33_THAPS, B8LBQ3_THAPS, B8LD31_THAPS, B8LF01_THAPS
Mixed, incl. Amine oxidase, and Peptidase M41-like: B8BQQ7_THAPS, PDS1, B8BRQ9_THAPS, B8BSA7_THAPS, B8BT42_THAPS, B8BT43_THAPS, B8BTU4_THAPS, B8BU43_THAPS, B8BU91_THAPS, B8BVK4_THAPS, B8BVQ3_THAPS, B8BXZ6_THAPS, B8BYY2_THAPS, B8BZ55_THAPS, B8BZ58_THAPS, B8C102_THAPS, B8C1G9_THAPS, B8C1J2_THAPS, B8C1L2_THAPS, B8C1S2_THAPS, B8C1Z8_THAPS, B8C2B1_THAPS, B8C2D5_THAPS, B8C2R8_THAPS, B8C2Z3_THAPS, psbW, B8C4K2_THAPS, B8C532_THAPS, B8C735_THAPS, B8C742_THAPS, B8C8B7_THAPS, B8C931_THAPS, B8C9C4_THAPS, B8C9J3_THAPS, B8CAB5_THAPS, B8CCA1_THAPS, B8CCC6_THAPS, B8CD21_THAPS, B8CDM7_THAPS, B8CE51_THAPS, B8LBQ3_THAPS, B8LD31_THAPS, B8LF01_THAPS
Mixed, incl. Amine oxidase, and Protein of unknown function DUF4336: PDS1, B8BRQ9_THAPS, B8BSA7_THAPS, B8BT43_THAPS, B8BTU4_THAPS, B8BU91_THAPS, B8BVQ3_THAPS, B8BZ55_THAPS, B8BZ58_THAPS, B8C102_THAPS, B8C1J2_THAPS, B8C1L2_THAPS, B8C2B1_THAPS, B8C2D5_THAPS, B8C2Z3_THAPS, psbW, B8C4K2_THAPS, B8C532_THAPS, B8C742_THAPS, B8C8B7_THAPS, B8C931_THAPS, B8C9C4_THAPS, B8C9J3_THAPS, B8CCC6_THAPS, B8CD21_THAPS, B8CDM7_THAPS, B8CE51_THAPS, B8LBQ3_THAPS, B8LF01_THAPS
Mixed, incl. Amine oxidase, and Cyclophilin-type peptidyl-prolyl cis-trans isomerase, E. coli cyclophilin A-like: PDS1, B8BRQ9_THAPS, B8BU91_THAPS, B8BZ55_THAPS, B8C102_THAPS, B8C1J2_THAPS, B8C1L2_THAPS, B8C2Z3_THAPS, psbW, B8C4K2_THAPS, B8C532_THAPS, B8C742_THAPS, B8C8B7_THAPS, B8C931_THAPS, B8C9C4_THAPS, B8C9J3_THAPS, B8CCC6_THAPS, B8CD21_THAPS, B8CE51_THAPS, B8LF01_THAPS
Mixed, incl. Amine oxidase, and Peptidase M41-like: PDS1, B8BRQ9_THAPS, B8BU91_THAPS, B8BZ55_THAPS, B8C1J2_THAPS, B8C1L2_THAPS, B8C4K2_THAPS, B8C8B7_THAPS, B8C9C4_THAPS, B8CCC6_THAPS, B8CD21_THAPS, B8CE51_THAPS, B8LF01_THAPS
Mixed, incl. Protein of unknown function DUF4079, and Peptidase family M41: B8BZ55_THAPS, B8C1L2_THAPS, B8C8B7_THAPS, B8C9C4_THAPS, B8CD21_THAPS, B8LF01_THAPS
Mixed, incl. Psb28 protein, and TPMT family: B8C102_THAPS, B8C2Z3_THAPS, psbW, B8C532_THAPS, B8C742_THAPS, B8C9J3_THAPS
Mixed, incl. Protein of unknown function DUF4336, and 4Fe-4S single cluster domain of Ferredoxin I: B8BSA7_THAPS, B8BTU4_THAPS, B8BVQ3_THAPS, B8BZ58_THAPS, B8C2B1_THAPS, B8LBQ3_THAPS
Mixed, incl. Ferredoxin-dependent bilin reductase, and Protein of unknown function DUF760: B8BQQ7_THAPS, B8BU43_THAPS, B8BVK4_THAPS, B8BXZ6_THAPS, B8BYY2_THAPS, B8C1G9_THAPS, B8C1S2_THAPS, B8C1Z8_THAPS, B8C2R8_THAPS, B8C735_THAPS, B8LD31_THAPS
Mixed, incl. Inositol bisphosphate phosphatase activity, and Chloroplast organization: B8BXZ6_THAPS, B8C1Z8_THAPS, B8C2R8_THAPS, B8C735_THAPS, B8LD31_THAPS
Mixed, incl. Ribosomal protein L17, and L28p-like: rps20, rpl21, rpl36, rpl31, RK28, B8BRE6_THAPS, RM11, RL20, B8BXP0_THAPS, B8BYW1_THAPS, RM17, B8C4K1_THAPS, B8C9N4_THAPS, RK17, RM33
Mixed, incl. Protein of unknown function DUF4079, and Alpha/beta hydrolase family: B8BY75_THAPS, B8C1L8_THAPS, B8C3N4_THAPS, B8CDZ8_THAPS, B8CFE0_THAPS, B8CG33_THAPS
CCB3/YggT, and CidB/LrgB family: ycf19_1, B8BUT1_THAPS, B8BVY1_THAPS, B8BYN0_THAPS, B8CB30_THAPS
Mixed, incl. L28p-like, and L21-like superfamily: rpl21, rpl36, rpl31, RK28, B8BRE6_THAPS, RL20, B8BXP0_THAPS, B8C4K1_THAPS, B8C9N4_THAPS, RK17
Plastid membrane organization, and Protein ENHANCED DISEASE RESISTANCE 2-like: B8BQK3_THAPS, B8BTT8_THAPS, B8BVQ1_THAPS, B8C3D3_THAPS, B8C9E8_THAPS
Mostly uncharacterized, incl. ATP synthase B/B CF(0), and Plastid-lipid-associated protein: ycf33, rpl32-A, ycf35, thiS, B8BSD7_THAPS, B8BT23_THAPS, B8BYX8_THAPS, B8BZ18_THAPS, B8C0H7_THAPS, B8C3I7_THAPS, atpF-2
Mixed, incl. ATP synthase B/B CF(0), and Zinc-binding ribosomal protein: ycf33, rpl32-A, ycf35, thiS, atpF-2
Mixed, incl. Glycosyltransferase family 92, and Caspase domain: B8BZP2_THAPS, B8C330_THAPS, bZIP7, B8CDJ6_THAPS, Lhcf2
Mixed, incl. Ribosomal protein L27, and L28p-like: rpl36, rpl31, B8BRE6_THAPS, B8BXP0_THAPS, B8C9N4_THAPS
Mixed, incl. Choline transporter-like, and Carotenoid oxygenase: B8BQ26_THAPS, B8BQB7_THAPS, B8BQK6_THAPS, B8BQU6_THAPS, THAPSDRAFT_932, B8BSX8_THAPS, B8BVH1_THAPS, B8BXB4_THAPS, B8C1R4_THAPS, B8C1T3_THAPS, B8C3B3_THAPS, B8C3D8_THAPS, B8C3D9_THAPS, B8C3G8_THAPS, B8C577_THAPS, B8C578_THAPS, B8C5H2_THAPS, B8C615_THAPS, B8C6G1_THAPS, B8C6K5_THAPS, B8C6Q8_THAPS, B8C749_THAPS, B8C8F1_THAPS, B8C9D5_THAPS, B8C9F7_THAPS, B8C9M7_THAPS, B8CB83_THAPS, B8CC58_THAPS, B8CCU7_THAPS, B8CE38_THAPS, B8CEP1_THAPS, B8CFH7_THAPS, B8LC43_THAPS, B8LEN3_THAPS
Mixed, incl. Choline transporter-like, and Carotenoid oxygenase: B8BQ26_THAPS, B8BQB7_THAPS, B8BQK6_THAPS, B8BQU6_THAPS, THAPSDRAFT_932, B8BSX8_THAPS, B8BVH1_THAPS, B8C1R4_THAPS, B8C1T3_THAPS, B8C3B3_THAPS, B8C3D8_THAPS, B8C3D9_THAPS, B8C3G8_THAPS, B8C577_THAPS, B8C578_THAPS, B8C5H2_THAPS, B8C615_THAPS, B8C6G1_THAPS, B8C6K5_THAPS, B8C6Q8_THAPS, B8C749_THAPS, B8C8F1_THAPS, B8C9D5_THAPS, B8CC58_THAPS, B8CCU7_THAPS, B8CE38_THAPS, B8CEP1_THAPS, B8LC43_THAPS
Choline transporter-like, and Protein O-GlcNAc transferase activity: B8BQ26_THAPS, B8BQU6_THAPS, B8BSX8_THAPS, B8BVH1_THAPS, B8C1T3_THAPS, B8C3B3_THAPS, B8C3D8_THAPS, B8C3D9_THAPS, B8C3G8_THAPS, B8C577_THAPS, B8C578_THAPS, B8C5H2_THAPS, B8C615_THAPS, B8C749_THAPS, B8CC58_THAPS, B8CCU7_THAPS, B8CE38_THAPS
Protein O-GlcNAc transferase activity, and Choline transporter-like: B8BQ26_THAPS, B8BQU6_THAPS, B8C3D8_THAPS, B8C3D9_THAPS, B8C577_THAPS, B8C578_THAPS, B8C5H2_THAPS, B8C749_THAPS, B8CC58_THAPS, B8CCU7_THAPS, B8CE38_THAPS
Protein O-GlcNAc transferase activity, and HCO3- transporter family: B8BQU6_THAPS, B8C5H2_THAPS, B8C749_THAPS, B8CCU7_THAPS, B8CE38_THAPS
Carotenoid oxygenase: B8BQK6_THAPS, B8C1R4_THAPS, B8C6K5_THAPS, B8C9D5_THAPS, B8LC43_THAPS
